Organism: Streptomyces buecherae. Proteins placed by automatic annotation (unreviewed entries).

Sub-pathway: UMP from uracil
Step 1 of 1: uracil phosphoribosyltransferase (EC 2.4.2.9). Genes: upp (HUT08_17325, A0A7G8KE97)
  UMP + diphosphate = 5-phospho-alpha-D-ribose 1-diphosphate + uracil [RHEA:13017]

Pathway: UMP biosynthesis via salvage pathway (pyrimidine metabolism) in Streptomyces buecherae.
